Pathway: Ubiquinone and other terpenoid-quinone biosynthesis - Thalassospira xiamenensis
KEGG pathway txi00130
Organism: Thalassospira xiamenensis (Prokaryotes > Bacteria > Alphaproteobacteria > Thalassospira)
Derived from the reference map by orthology, which does not show that the pathway is active here.
Class: Metabolism > Metabolism of cofactors and vitamins

Ubiquinone (UQ), also called coenzyme Q, and plastoquinone (PQ) are electron carriers in oxidative phosphorylation and photosynthesis, respectively. The quinoid nucleus of ubiquinone is derived from the shikimate pathway; 4-hydroxybenzoate is directly formed from chorismate in bacteria, while it can be formed from either chorismate or tyrosine in yeast. The following biosynthesis of terpenoid moiety involves reactions of prenylation, decarboxylation, and three hydroxylations alternating with three methylations. The order of these reactions are somewhat different between bacteria and yeast. Phylloquinone (vitamin K1), menaquinone (vitamin K2), and tocopherol (vitamin E) are fat-soluble vitamins. Phylloquinone is a compound present in all photosynthetic plants serving as a cofactor for photosystem I-mediated electron transport. Menaquinone is an obligatory component of the electron-transfer pathway in bacteria.

## Ubiquinone biosynthesis, O2-independent, prokaryotes, chorismate (+ polyprenyl-PP) => ubiquinol (module M00989, partly present)
1) Chorismate <=> 4-Hydroxybenzoate. Reaction R01302. No gene is listed for this step.
2) 4-Hydroxybenzoate + all-trans-Polyprenyl diphosphate => 4-Hydroxy-3-polyprenylbenzoate. all-trans-Polyprenyl diphosphate + 4-Hydroxybenzoate <=> 4-Hydroxy-3-polyprenylbenzoate + Diphosphate (R05000, EC 2.5.1.39). Catalysed by 4-hydroxybenzoate polyprenyltransferase: TH3_03160.
3) 4-Hydroxy-3-polyprenylbenzoate => 2-Polyprenylphenol. 2-Polyprenylphenol + CO2 <=> 4-Hydroxy-3-polyprenylbenzoate (R04985, EC 4.1.1.98). Catalysed by 4-hydroxy-3-polyprenylbenzoate decarboxylase: TH3_03135; flavin prenyltransferase: TH3_14610.
4) 2-Polyprenylphenol => 2-Polyprenyl-6-hydroxyphenol. 2-Polyprenylphenol + Prephenate + Acceptor <=> 2-Polyprenyl-6-hydroxyphenol + Phenylpyruvate + CO2 + Reduced acceptor (R13439, EC 1.97.1.15). Catalysed by 2-(all-trans-polyprenyl)phenol 6-hydroxylase (prephenate) UbiU: TH3_16250; 2-(all-trans-polyprenyl)phenol 6-hydroxylase (prephenate) UbiV: TH3_16255.
5) 2-Polyprenyl-6-hydroxyphenol => 2-Polyprenyl-6-methoxyphenol. 2-Polyprenyl-6-hydroxyphenol + S-Adenosyl-L-methionine <=> 2-Polyprenyl-6-methoxyphenol + S-Adenosyl-L-homocysteine (R08769, EC 2.1.1.222). Catalysed by 2-polyprenyl-6-hydroxyphenyl methylase / 3-demethylubiquinone-9 3-methyltransferase: TH3_14800.
6) 2-Polyprenyl-6-methoxyphenol => 2-Methoxy-6-all-trans-polyprenyl-1,4-benzoquinol. 2-Polyprenyl-6-methoxyphenol + Prephenate + Acceptor <=> 2-Methoxy-6-all-trans-polyprenyl-1,4-benzoquinol + Phenylpyruvate + CO2 + Reduced acceptor (R13440, EC 1.97.1.15). Catalysed by 2-(all-trans-polyprenyl)phenol 6-hydroxylase (prephenate) UbiU: TH3_16250; 2-(all-trans-polyprenyl)phenol 6-hydroxylase (prephenate) UbiV: TH3_16255.
7) 2-Methoxy-6-all-trans-polyprenyl-1,4-benzoquinol => 5-Methoxy-2-methyl-3-(all-trans-polyprenyl)benzene-1,4-diol. S-Adenosyl-L-methionine + 2-Methoxy-6-all-trans-polyprenyl-1,4-benzoquinol <=> S-Adenosyl-L-homocysteine + 5-Methoxy-2-methyl-3-(all-trans-polyprenyl)benzene-1,4-diol (R09737, EC 2.1.1.201). Catalysed by demethylmenaquinone methyltransferase / 2-methoxy-6-polyprenyl-1,4-benzoquinol methylase: TH3_00605.
8) 5-Methoxy-2-methyl-3-(all-trans-polyprenyl)benzene-1,4-diol => 3-Demethylubiquinol. 5-Methoxy-2-methyl-3-(all-trans-polyprenyl)benzene-1,4-diol + Prephenate + Acceptor <=> 3-Demethylubiquinol + Phenylpyruvate + CO2 + Reduced acceptor (R13441, EC 1.97.1.15). Catalysed by 2-(all-trans-polyprenyl)phenol 6-hydroxylase (prephenate) UbiU: TH3_16250; 2-(all-trans-polyprenyl)phenol 6-hydroxylase (prephenate) UbiV: TH3_16255.
9) 3-Demethylubiquinol => Ubiquinol. S-Adenosyl-L-methionine + 3-Demethylubiquinol <=> S-Adenosyl-L-homocysteine + Ubiquinol (R12657, EC 2.1.1.64). Catalysed by 2-polyprenyl-6-hydroxyphenyl methylase / 3-demethylubiquinone-9 3-methyltransferase: TH3_14800.

## Further reactions
- Demethylmenaquinol => Menaquinol. Demethylmenaquinol + S-Adenosyl-L-methionine <=> Menaquinol + S-Adenosyl-L-homocysteine (R09736, EC 2.1.1.163). Catalysed by demethylmenaquinone methyltransferase / 2-methoxy-6-polyprenyl-1,4-benzoquinol methylase: TH3_00605.
- 2-Polyprenyl-6-methoxyphenol => 2-Methoxy-6-all-trans-polyprenyl-1,4-benzoquinol. 2-Polyprenyl-6-methoxyphenol + Oxygen <=> 2-Methoxy-6-all-trans-polyprenyl-1,4-benzoquinol + H2O (R12658, EC 1.14.13.-). Catalysed by 2-octaprenyl-6-methoxyphenol hydroxylase: TH3_07580, TH3_18955.
- Phylloquinone => Phylloquinol. Phylloquinone + NADH + H+ <=> Phylloquinol + NAD+ (R03816, EC 1.6.5.2). Catalysed by NAD(P)H dehydrogenase (quinone): TH3_06835; NAD(P)H dehydrogenase (quinone): TH3_04130; NAD(P)H dehydrogenase (quinone): TH3_06510.
- Menaquinone => Menaquinol. Menaquinone + H+ + NADH <=> Menaquinol + NAD+ (R02964, EC 1.6.5.2). Catalysed by NAD(P)H dehydrogenase (quinone): TH3_06835; NAD(P)H dehydrogenase (quinone): TH3_04130; NAD(P)H dehydrogenase (quinone): TH3_06510.
- 3-(4-Hydroxyphenyl)pyruvate => Homogentisate. 3-(4-Hydroxyphenyl)pyruvate + Oxygen <=> Homogentisate + CO2 (R02521, EC 1.13.11.27). Catalysed by 4-hydroxyphenylpyruvate dioxygenase: TH3_02405.
- 4-Hydroxybenzoyl-CoA => 4-Hydroxybenzoate. 4-Hydroxybenzoyl-CoA + H2O <=> 4-Hydroxybenzoate + CoA (R01301, EC 3.1.2.23). Catalysed by 4-hydroxybenzoyl-CoA thioesterase: TH3_13995.
- 2-Polyprenyl-6-methoxyphenol + Oxygen <=> 2-Polyprenyl-6-methoxy-1,4-benzoquinone + H2O (R08773, EC 1.14.13.-). Catalysed by 2-octaprenyl-6-methoxyphenol hydroxylase: TH3_07580, TH3_18955.
- 2-Polyprenyl-6-methoxy-1,4-benzoquinone + S-Adenosyl-L-methionine <=> 2-Polyprenyl-3-methyl-6-methoxy-1,4-benzoquinone + S-Adenosyl-L-homocysteine (R08774). Catalysed by demethylmenaquinone methyltransferase / 2-methoxy-6-polyprenyl-1,4-benzoquinol methylase: TH3_00605.

## Other genes on the map
- TH3_16245: putative lipid carrier protein [K24843]

## Compounds on the reference map, across all species
L-Tyrosine; 4-Hydroxybenzoate; p-Coumaroyl-CoA; Chorismate; Geranyl diphosphate; Geranylgeranyl diphosphate; Ubiquinol; Ubiquinone; trans-Cinnamate; Homogentisate; 4-Coumarate; Menaquinone; Isochorismate; 3-(4-Hydroxyphenyl)pyruvate; Phylloquinone; alpha-Tocopherol; gamma-Tocopherol; 2-Succinylbenzoate; 4-Hydroxybenzoyl-CoA; 2-Succinylbenzoyl-CoA; Phylloquinol; 1,4-Dihydroxy-2-naphthoate; (R)-3-(4-Hydroxyphenyl)lactate; 4-(beta-D-Glucosyloxy)benzoate; all-trans-Nonaprenyl diphosphate; Phytyl diphosphate; 2-Polyprenylphenol; (1R,6R)-6-Hydroxy-2-succinylcyclohexa-2,4-diene-1-carboxylate; Menaquinol; all-trans-Polyprenyl diphosphate; 4-Hydroxy-3-polyprenylbenzoate; Vitamin K1 epoxide; Spirodilactone; Geranylhydroquinone; 2-Phytyl-1,4-naphthoquinone; delta-Tocopherol; beta-Tocopherol; alpha-Tocotrienol; beta-Tocotrienol; gamma-Tocotrienol; delta-Tocotrienol; 1,4-Dihydroxy-2-naphthoyl-CoA; 2-Methyl-6-phytylquinol; 2,3-Dimethyl-5-phytylquinol; 2-Succinyl-5-enolpyruvyl-6-hydroxy-3-cyclohexene-1-carboxylate; Plastoquinol-9; Futalosine; Dehypoxanthine futalosine; Cyclic dehypoxanthine futalosine; 1,4-Dihydroxy-6-naphthoate; Shikonin; 2-Polyprenyl-6-hydroxyphenol; 2-Polyprenyl-6-methoxyphenol; 3,4-Dihydroxy-5-polyprenylbenzoate; 3-Methoxy-4-hydroxy-5-polyprenylbenzoate; 2-Polyprenyl-3-methyl-6-methoxy-1,4-benzoquinone; 2-Polyprenyl-3-methyl-5-hydroxy-6-methoxy-1,4-benzoquinone; 2-Methyl-6-solanyl-1,4-benzoquinol; Geranyl-hydroxybenzoate; 3''-Hydroxy-geranylhydroquinone; Deoxyshikonin; Dihydroechinofuran; Dihydroshikonofuran; Demethylmenaquinol; 2-Methoxy-6-all-trans-polyprenyl-1,4-benzoquinol; 5-Methoxy-2-methyl-3-(all-trans-polyprenyl)benzene-1,4-diol; 2,3-Epoxymenaquinone; 6-Geranylgeranyl-2-methylbenzene-1,4-diol; 6-Geranylgeranyl-2,3-dimethylbenzene-1,4-diol; 3-[(1-Carboxyvinyl)oxy]benzoate; 6-Amino-6-deoxyfutalosine; Demethylphylloquinol; 3-Demethylubiquinol; 2-Carboxy-1,4-naphthoquinone

## Related pathways
- Oxidative phosphorylation; Phenylalanine, tyrosine and tryptophan biosynthesis; Terpenoid backbone biosynthesis
